Pathway: Nicotinate and nicotinamide metabolism - 'Nostoc azollae' 0708
KEGG pathway naz00760
Organism: 'Nostoc azollae' 0708 (Prokaryotes > Bacteria > Cyanobacteriota > Trichormus)
Derived from the reference map by orthology, which does not show that the pathway is active here.
Only part of this genome's gene assignments is listed here.
Class: Metabolism > Metabolism of cofactors and vitamins

[NAD biosynthesis, aspartate => quinolinate => NAD (module M00115, complete in this genome)]
1) L-Aspartate => Iminoaspartate. L-Aspartate + Oxygen <=> Iminoaspartate + Hydrogen peroxide (R00481, EC 1.4.3.16). Catalysed by L-aspartate oxidase: Aazo_0449.
2) Iminoaspartate => Quinolinate. Quinolinate + 2 H2O + Orthophosphate <=> Iminoaspartate + Glycerone phosphate (R04292, EC 2.5.1.72). Catalysed by quinolinate synthase: Aazo_2907.
3) Quinolinate => Nicotinate D-ribonucleotide. Nicotinate D-ribonucleotide + Diphosphate + CO2 <=> Quinolinate + 5-Phospho-alpha-D-ribose 1-diphosphate (R03348, EC 2.4.2.19). Catalysed by nicotinate-nucleotide pyrophosphorylase (carboxylating): Aazo_2134.
4) Nicotinate D-ribonucleotide <=> Deamino-NAD+. ATP + Nicotinate D-ribonucleotide <=> Diphosphate + Deamino-NAD+ (R03005, EC 2.7.7.18). Catalysed by nicotinate-nucleotide adenylyltransferase: Aazo_0814.
5) Deamino-NAD+ => NAD+. ATP + Deamino-NAD+ + L-Glutamine + H2O <=> AMP + Diphosphate + NAD+ + L-Glutamate (R00257, EC 6.3.5.1). Catalysed by NAD+ synthase (glutamine-hydrolysing): Aazo_3217.

[Further reactions]
Maleic acid <=> Fumarate (R01087, EC 5.2.1.1). Catalysed by maleate isomerase: Aazo_2601.
Succinate semialdehyde => Succinate. Succinate semialdehyde + NAD+ + H2O <=> Succinate + NADH + H+ (R00713, EC 1.2.1.16). Catalysed by succinate-semialdehyde dehydrogenase / glutarate-semialdehyde dehydrogenase: Aazo_0839.
Succinate semialdehyde => Succinate. Succinate semialdehyde + NADP+ + H2O <=> Succinate + NADPH + H+ (R00714, EC 1.2.1.16, 1.2.1.79). Catalysed by succinate-semialdehyde dehydrogenase / glutarate-semialdehyde dehydrogenase: Aazo_0839.
Nicotinate D-ribonucleotide <=> Nicotinate. Nicotinate D-ribonucleotide + Diphosphate + ADP + Orthophosphate <=> Nicotinate + 5-Phospho-alpha-D-ribose 1-diphosphate + ATP + H2O + H+ (R01724, EC 6.3.4.21). Catalysed by nicotinate phosphoribosyltransferase: Aazo_3220.
Nicotinate D-ribonucleotide => Nicotinate D-ribonucleoside. Nicotinate D-ribonucleotide + H2O <=> Nicotinate D-ribonucleoside + Orthophosphate (R03346, EC 3.1.3.5). Catalysed by 5'/3'-nucleotidase: Aazo_3256.
Nicotinamide D-ribonucleotide <=> NAD+. ATP + Nicotinamide D-ribonucleotide <=> Diphosphate + NAD+ (R00137, EC 2.7.7.18). Catalysed by nicotinate-nucleotide adenylyltransferase: Aazo_0814.
NAD+ <=> NADP+. NADPH + NAD+ + H+ <=> NADP+ + NADH + H+ (R13176, EC 7.1.1.1). Catalysed by proton-translocating NAD(P)+ transhydrogenase subunit beta: Aazo_0680.
Nicotinamide D-ribonucleotide => Nicotinamide-beta-riboside. Nicotinamide D-ribonucleotide + H2O <=> Nicotinamide-beta-riboside + Orthophosphate (R02323, EC 3.1.3.5). Catalysed by 5'/3'-nucleotidase: Aazo_3256.

[Modules complete in this genome]
NAD biosynthesis, aspartate => quinolinate => NAD (M00115)
